Pentose phosphate pathway in Nesterenkonia sandarakina

Class: Carbohydrate degradation. Proteins placed by automatic annotation (unreviewed entries).

Sub-pathway: D-glyceraldehyde 3-phosphate and beta-D-fructose 6-phosphate from D-ribose 5-phosphate and D-xylulose 5-phosphate (non-oxidative stage)
Step 2 of 3: transaldolase (EC 2.2.1.2). Genes: tal (AVL63_06795, A0A0W8IE09)
  D-sedoheptulose 7-phosphate + D-glyceraldehyde 3-phosphate = D-erythrose 4-phosphate + beta-D-fructose 6-phosphate [RHEA:17053]

Sub-pathway: D-ribulose 5-phosphate from D-glucose 6-phosphate (oxidative stage)
Step 1 of 3: glucose-6-phosphate dehydrogenase (NADP(+)) (EC 1.1.1.49); glucose-6-phosphate dehydrogenase [NAD(P)(+)] (EC 1.1.1.363). Genes: zwf (AVL63_06805, A0A0W8IE93)
  D-glucose 6-phosphate + NADP(+) = 6-phospho-D-glucono-1,5-lactone + NADPH + H(+) [RHEA:15841]
Step 2 of 3: 6-phosphogluconolactonase (EC 3.1.1.31). Genes: pgl (AVL63_06815, A0A0W8IE92)
  6-phospho-D-glucono-1,5-lactone + H2O = 6-phospho-D-gluconate + H(+) [RHEA:12556]
Step 3 of 3: phosphogluconate dehydrogenase (NADP(+)-dependent, decarboxylating) (EC 1.1.1.44). Genes: AVL63_05140 (A0A0W8IDQ5)
  6-phospho-D-gluconate + NADP(+) = D-ribulose 5-phosphate + CO2 + NADPH [RHEA:10116]
